Organism: Aquilegia oxysepala
Source: MapMan bin assignment (PLAZA 5.0)

Genes assigned to this bin (9):
Aqoxy4G02547, Aqoxy5G00906, Aqoxy3G00795, Aqoxy1G02281, Aqoxy6G01187, Aqoxy5G03816, Aqoxy6G01189, Aqoxy6G00268, Aqoxy7G01847

MapMan bin: Protein homeostasis > protein quality control > cytosolic  Hsp70 chaperone system > co-chaperone (Hsp40)
Identifier: 19.1.5.2
Parent bin: Protein homeostasis > protein quality control > cytosolic  Hsp70 chaperone system
